Resolution of D-Loop Structures

Organism: Canis familiaris
Source: Reactome R-CFA-5693537

Inferred computationally, by protein orthology, from the curated human pathway; names of forms and residue numbers follow that pathway's proteins.

Evidence (PubMed): 12902160, 20965415

Parent pathway: HDR through Homologous Recombination (HRR)
Sub-pathways:
- Resolution of D-loop Structures through Holliday Junction Intermediates

Genes (sub-pathways included) (30): ATM, BARD1, BLM, BRCA1, BRIP1, DNA2, EME1, EXO1, FIGNL1, FIRRM, GEN1, KAT5, MRE11, MUS81, NBN, PALB2, RAD50, RAD51, RAD51AP1, RAD51B, RAD51C, RBBP8, RFFL, RMI2, SLX1A, SLX4, TOP3A, WRN, XRCC2, XRCC3